Pyrimidine degradation in Gordonibacter urolithinfaciens DSM 27213T

Genome GCF_900199375.1 (Actinomycetota); 5 of 7 orthologous groups present.

- PncA, Ureidoacrylate amidohydrolase (COG1335; EC 3.5.1.110): BN3560_RS05980 (WP_041239123.1, 185 aa), BN3560_RS07940 (WP_096227636.1, 212 aa), BN3560_RS12700 (WP_231897424.1, 172 aa)
- RidA, Enamine deaminase RidA (COG0251; EC 3.5.99.10): BN3560_RS00055 (WP_096226499.1, 421 aa), BN3560_RS03785 (WP_096227057.1, 127 aa)
- NfnB, Malonic semialdehyde reductase (COG0778; EC 1.1.1.298): BN3560_RS00395 (WP_197702158.1, 172 aa), BN3560_RS05280 (WP_096227277.1, 258 aa), BN3560_RS05545 (WP_096227313.1, 170 aa), BN3560_RS07860 (WP_096227623.1, 168 aa), BN3560_RS11645 (WP_096228174.1, 263 aa), BN3560_RS11740 (WP_197702190.1, 282 aa), BN3560_RS11830 (WP_096228204.1, 171 aa)
- RutF, NADH-flavin reductase (COG1853; EC 1.5.1.42): BN3560_RS11565 (WP_087191006.1, 230 aa)
- UraA, Xanthine/uracil permease (COG2233): BN3560_RS03915 (WP_096227077.1, 464 aa), BN3560_RS07790 (WP_096227613.1, 501 aa)
Not found in this genome: SsuD (COG2141), YdfG (COG4221)
